Oxidative phosphorylation - Xenorhabdus stockiae
KEGG pathway xsk00190
Organism: Xenorhabdus stockiae (Prokaryotes > Bacteria > Enterobacteria > Xenorhabdus)
Derived from the reference map by orthology, which does not show that the pathway is active here.
Only part of this genome's gene assignments is listed here.
Class: Metabolism > Energy metabolism

Reactions
  Succinate + Quinone => Fumarate + Hydroquinone. Quinone + Succinate <=> Hydroquinone + Fumarate (R02164, EC 1.3.5.1). Catalysed by succinate dehydrogenase flavoprotein subunit: sdhA (AB0856_002865); succinate dehydrogenase membrane anchor subunit: sdhD (AB0856_002866); succinate dehydrogenase flavoprotein subunit: frdA (AB0856_000412); succinate dehydrogenase iron-sulfur subunit: AB0856_000411; succinate dehydrogenase subunit C: frdC (AB0856_000410); succinate dehydrogenase subunit D: frdD (AB0856_000409).
  Ubiquinone + NADH + H+ => Ubiquinol + NAD+. Ubiquinone + NADH + H+ + 4 H+ <=> Ubiquinol + NAD+ + 4 H+ (R11945, EC 7.1.1.2). Catalysed by NADH-quinone oxidoreductase subunit E: nuoE (AB0856_001358); NADH-quinone oxidoreductase subunit F: nuoF (AB0856_001359); NADH-quinone oxidoreductase subunit H: nuoH (AB0856_001361); NADH-quinone oxidoreductase subunit I: nuoI (AB0856_001362); NADH-quinone oxidoreductase subunit J: nuoJ (AB0856_001363); NADH-quinone oxidoreductase subunit K: nuoK (AB0856_001364); NADH-quinone oxidoreductase subunit L: nuoL (AB0856_001365); NADH-quinone oxidoreductase subunit M: nuoM (AB0856_001366); NADH-quinone oxidoreductase subunit N: nuoN (AB0856_001367).

Other genes on the map
  cydX (AB0856_002857): cytochrome bd-I ubiquinol oxidase subunit X [K00424; EC 7.1.1.7]
  cydB (AB0856_000908): cytochrome bd ubiquinol oxidase subunit II [K00426; EC 7.1.1.7]
  cydB (AB0856_001743): cytochrome bd ubiquinol oxidase subunit II [K00426; EC 7.1.1.7]
  cydB (AB0856_002858): cytochrome bd ubiquinol oxidase subunit II [K00426; EC 7.1.1.7]
  ppk1 (AB0856_002501): polyphosphate kinase [K00937; EC 2.7.4.1]
  ppa (AB0856_003674): inorganic pyrophosphatase [K01507; EC 3.6.1.1]
  atpB (AB0856_000048): F-type H+-transporting ATPase subunit a [K02108]
  atpE (AB0856_000047): F-type H+-transporting ATPase subunit c [K02110]
  atpA (AB0856_000044): F-type H+/Na+-transporting ATPase subunit alpha [K02111; EC 7.1.2.2, 7.2.2.1]
  atpD (AB0856_000042): F-type H+/Na+-transporting ATPase subunit beta [K02112; EC 7.1.2.2, 7.2.2.1]
  atpH (AB0856_000045): F-type H+-transporting ATPase subunit delta [K02113]
  AB0856_000041: F0F1 ATP synthase subunit epsilon [K02114]
  atpG (AB0856_000043): F-type H+-transporting ATPase subunit gamma [K02115]
  cyoE (AB0856_003360): heme o synthase [K02257; EC 2.5.1.141]
  cyoB (AB0856_003357): cytochrome o ubiquinol oxidase subunit I [K02298; EC 7.1.1.3]

Modules complete in this genome
  Fumarate reductase, prokaryotes (M00150)
  NADH:quinone oxidoreductase, prokaryotes (M00144)
  Succinate dehydrogenase, prokaryotes (M00149)
  F-type ATPase, prokaryotes and chloroplasts (M00157)
